Glycine, serine, alanine, and threonine metabolism in Sphingomonas mali NBRC 15500
Subsystem of EMBL GEMs Sphingomonas mali NBRC 15500, a genome-scale metabolic model of Sphingomonas mali NBRC 15500. It holds 4 reactions and 4 genes.
The model file names no subsystems; reactions are grouped by the subsystem or pathway that their identifiers have in BiGG, VMH, KEGG or MetaCyc, so a group may be only a fragment of its pathway.

1. Glycine C acetyltransferase  irreversible, EC 2.3.1.37
   L-2-Amino-3-oxobutanoate + CoA → Acetyl-CoA + Glycine  (cytosol)
   Genes: WP_066816496.1

2. HSDx, EC 1.1.1.3
   L-Homoserine + NAD+ ⇌ L-Aspartate 4-semialdehyde + H+ + NADH  (cytosol)
   Genes: WP_066816703.1

3. L-allo-Threonine Aldolase, EC 4.1.2.5
   L-Allo-threonine → Acetaldehyde + Glycine  (cytosol)
   Genes: WP_066821225.1 or WP_066825590.1

4. Threonine aldolase, EC 4.1.2.5
   L-Threonine → Acetaldehyde + Glycine  (cytosol)
   Genes: WP_066821225.1 or WP_066825590.1